L-valine biosynthesis in Pseudacidovorax intermedius

Class: Amino-acid biosynthesis. Proteins placed by automatic annotation (unreviewed entries).

Sub-pathway: L-valine from pyruvate
Step 1 of 4: acetolactate synthase (EC 2.2.1.6). Genes: NS331_24595 (A0A147GL85), NS331_24590 (A0A147GLG0), DFR41_1108 (A0A370F7X9)
  2 pyruvate + H(+) = (2S)-2-acetolactate + CO2 [RHEA:25249]
Step 2 of 4: ketol-acid reductoisomerase (NADP(+)) (EC 1.1.1.86); ketol-acid reductoisomerase [NAD(P)(+)] (EC 1.1.1.383). Genes: ilvC (NS331_24585, A0A147GLS4), ilvC (DFR41_11010, A0A370F9I1)
  (2R)-2,3-dihydroxy-3-methylbutanoate + NADP(+) = (2S)-2-acetolactate + NADPH + H(+) [RHEA:22068]
  (2R,3R)-2,3-dihydroxy-3-methylpentanoate + NADP(+) = (S)-2-ethyl-2-hydroxy-3-oxobutanoate + NADPH + H(+) [RHEA:13493]
Step 3 of 4: dihydroxy-acid dehydratase (EC 4.2.1.9). Genes: ilvD (NS331_14590, A0A147GRV7), ilvD (DFR41_1143, A0A370F4Y2), ilvD (DFR41_11189, A0A370F8W6)
  (2R)-2,3-dihydroxy-3-methylbutanoate = 3-methyl-2-oxobutanoate + H2O [RHEA:24809]
  (2R,3R)-2,3-dihydroxy-3-methylpentanoate = (S)-3-methyl-2-oxopentanoate + H2O [RHEA:27694]
Step 3 of 4: dihydroxy-acid dehydratase (EC 4.2.1.9). Genes: ilvD (NS331_21235, A0A147GND1), ilvD (DFR41_10927, A0A370FAK8)
  (2R,3R)-2,3-dihydroxy-3-methylpentanoate = (S)-3-methyl-2-oxopentanoate + H2O [RHEA:27694]
  (2R)-2,3-dihydroxy-3-methylbutanoate = 3-methyl-2-oxobutanoate + H2O [RHEA:24809]
Step 4 of 4: branched-chain-amino-acid transaminase (EC 2.6.1.42). Genes: ilvE (NS331_16355, A0A147GQV1)
  L-leucine + 2-oxoglutarate = 4-methyl-2-oxopentanoate + L-glutamate [RHEA:18321]
  L-valine + 2-oxoglutarate = 3-methyl-2-oxobutanoate + L-glutamate [RHEA:24813]
  L-isoleucine + 2-oxoglutarate = (S)-3-methyl-2-oxopentanoate + L-glutamate [RHEA:24801]
Step 4 of 4: branched-chain-amino-acid transaminase (EC 2.6.1.42). Genes: ilvE (DFR41_101629, A0A370FNN3)
  L-valine + 2-oxoglutarate = 3-methyl-2-oxobutanoate + L-glutamate [RHEA:24813]
  L-isoleucine + 2-oxoglutarate = (S)-3-methyl-2-oxopentanoate + L-glutamate [RHEA:24801]
  L-leucine + 2-oxoglutarate = 4-methyl-2-oxopentanoate + L-glutamate [RHEA:18321]

Not placed at a step:
Other members. Genes: DFR41_1109 (A0A370F9A3)
